Cellular respiration > oxidative phosphorylation > NADH dehydrogenase complex > non-core modules > carbonic anhydrase module > component CA
Glycine max, MapMan bin assignment (MapMan store resource 533)

Identifier: 2.4.1.4.10.1
Parent bin: Cellular respiration > oxidative phosphorylation > NADH dehydrogenase complex > non-core modules > carbonic anhydrase module

Genes assigned to this bin (5):
- LOC100777972 (gamma carbonic anhydrase 1, mitochondrial)
- glyma.04g030700
- LOC100794184 (gamma carbonic anhydrase 1, mitochondrial)
- LOC100782403 (gamma carbonic anhydrase 1, mitochondrial)
- LOC100805278 (uncharacterized LOC100805278)
